Organism: Ananas comosus
Source: MapMan bin assignment (PLAZA 5.0)

Genes assigned to this bin (1):
- Aco000230

MapMan bin: Protein biosynthesis > ribosome biogenesis > rRNA biosynthesis > post-transcriptional rRNA modification > pseudouridylation > H/ACA small nucleolar ribonucleoprotein (snoRNP) rRNA pseudouridylation complex > core component Gar1
Identifier: 17.1.1.2.2.1.2
Parent bin: Protein biosynthesis > ribosome biogenesis > rRNA biosynthesis > post-transcriptional rRNA modification > pseudouridylation > H/ACA small nucleolar ribonucleoprotein (snoRNP) rRNA pseudouridylation complex
